MapMan bin: Phytohormone action > ethylene > biosynthesis
Species: Solanum lycopersicum
Database: MapMan bin assignment (PLAZA 5.0)
Identifier: 11.5.1
Parent bin: Phytohormone action > ethylene
Child terms with annotated genes: Phytohormone action > ethylene > biosynthesis > 1-aminocyclopropane-1-carboxylate (ACC) synthase (10); Phytohormone action > ethylene > biosynthesis > 1-aminocyclopropane-1-carboxylate (ACC) oxidase (7); Phytohormone action > ethylene > biosynthesis > regulatory substrate adaptor of CUL3-BTB E3 ubiquitin ligase (ETO) (3)

Phytohormone action > ethylene > biosynthesis > 1-aminocyclopropane-1-carboxylate (ACC) synthase (10):
- ACC (1-aminocyclopropane-1-carboxylate synthase)
- ACS1B (1-aminocyclopropane-1-carboxylate synthase)
- ACS2 (1-aminocyclopropane-1-carboxylate synthase 2)
- ACS3 (1-aminocyclopropane-1-carboxylate synthase 3)
- ACS4 (1-aminocyclopropane-1-carboxylate synthase)
- ACS5 (1-aminocyclopropane-1-carboxylate synthase 5)
- ACS8 (1-aminocyclopropane-1-carboxylate synthase 8)
- LOC101267421 (1-aminocyclopropane-1-carboxylate synthase 7-like)
- Solyc02g063543.1
- Solyc12g056180.3

Phytohormone action > ethylene > biosynthesis > 1-aminocyclopropane-1-carboxylate (ACC) oxidase (7):
ACO1, ACO5, ACO2, ACO4, LOC101266529, ACO6, EFE

Phytohormone action > ethylene > biosynthesis > regulatory substrate adaptor of CUL3-BTB E3 ubiquitin ligase (ETO) (3):
- EOL1 (ethylene-overproducer1-like protein)
- LOC101246576 (ethylene-overproduction protein 1)
- LOC101249120 (ethylene-overproduction protein 1-like)
